CTP biosynthesis via salvage pathway in Zhouia amylolytica AD3

Class: Pyrimidine metabolism. Proteins placed by automatic annotation (unreviewed entries).

Sub-pathway: CTP from cytidine
Step 1 of 3: uridine/cytidine kinase (EC 2.7.1.48). Genes: P278_05100 (W2USY7)
  uridine + ATP = UMP + ADP + H(+) [RHEA:16825]
  cytidine + ATP = CMP + ADP + H(+) [RHEA:24674]
